Valine, leucine and isoleucine biosynthesis - Streptococcus sp. NPS 308
KEGG pathway strn00290
Organism: Streptococcus sp. NPS 308 (Prokaryotes > Bacteria > Bacilli > Streptococcus)
The steps and any description are KEGG's general ones. This genome's genes are matched to them by orthology.
Class: Metabolism > Amino acid metabolism

Valine/isoleucine biosynthesis, pyruvate => valine / 2-oxobutanoate => isoleucine (module M00019, complete in this genome):
(1) Pyruvate => (S)-2-Acetolactate. (S)-2-Acetolactate + CO2 <=> 2 Pyruvate (R00226, EC 2.2.1.6). Catalysed by acetolactate synthase I/II/III large subunit: ilvB (SNAG_1626); acetolactate synthase I/III small subunit: ilvH (SNAG_1625).
(2) (S)-2-Acetolactate <=> 3-Hydroxy-3-methyl-2-oxobutanoic acid (R05071, EC 1.1.1.86). Catalysed by ketol-acid reductoisomerase: ilvC (SNAG_1624).
(3) 3-Hydroxy-3-methyl-2-oxobutanoic acid <=> (R)-2,3-Dihydroxy-3-methylbutanoate. (R)-2,3-Dihydroxy-3-methylbutanoate + NADP+ <=> 3-Hydroxy-3-methyl-2-oxobutanoic acid + NADPH + H+ (R04440, EC 1.1.1.86). Catalysed by ketol-acid reductoisomerase: ilvC.
- Alternative to steps 2-3: (S)-2-Acetolactate => (R)-2,3-Dihydroxy-3-methylbutanoate. (R)-2,3-Dihydroxy-3-methylbutanoate + NADP+ <=> (S)-2-Acetolactate + NADPH + H+ (R04439, EC 1.1.1.86). Catalysed by ketol-acid reductoisomerase: ilvC.
(4) (R)-2,3-Dihydroxy-3-methylbutanoate => 3-Methyl-2-oxobutanoic acid. (R)-2,3-Dihydroxy-3-methylbutanoate <=> 3-Methyl-2-oxobutanoic acid + H2O (R04441, EC 4.2.1.9). Catalysed by dihydroxy-acid dehydratase: ilvD (SNAG_0165).
(5) 3-Methyl-2-oxobutanoic acid => L-Valine. L-Valine + 2-Oxoglutarate <=> 3-Methyl-2-oxobutanoic acid + L-Glutamate (R01214, EC 2.6.1.42). Catalysed by branched-chain amino acid aminotransferase: ilvE (SNAG_0853).
(6) New starting compound: 2-Oxobutanoate => (S)-2-Aceto-2-hydroxybutanoate. Pyruvate + 2-Oxobutanoate <=> (S)-2-Aceto-2-hydroxybutanoate + CO2 (R08648, EC 2.2.1.6). Catalysed by acetolactate synthase I/II/III large subunit: ilvB; acetolactate synthase I/III small subunit: ilvH.
(7) (S)-2-Aceto-2-hydroxybutanoate <=> (R)-3-Hydroxy-3-methyl-2-oxopentanoate (R05069, EC 1.1.1.86). Catalysed by ketol-acid reductoisomerase: ilvC.
(8) (R)-3-Hydroxy-3-methyl-2-oxopentanoate <=> (R)-2,3-Dihydroxy-3-methylpentanoate. (R)-2,3-Dihydroxy-3-methylpentanoate + NADP+ <=> (R)-3-Hydroxy-3-methyl-2-oxopentanoate + NADPH + H+ (R05068, EC 1.1.1.86). Catalysed by ketol-acid reductoisomerase: ilvC.
(9) (R)-2,3-Dihydroxy-3-methylpentanoate => (S)-3-Methyl-2-oxopentanoic acid. (R)-2,3-Dihydroxy-3-methylpentanoate <=> (S)-3-Methyl-2-oxopentanoic acid + H2O (R05070, EC 4.2.1.9). Catalysed by dihydroxy-acid dehydratase: ilvD.
(10) (S)-3-Methyl-2-oxopentanoic acid => L-Isoleucine. L-Isoleucine + 2-Oxoglutarate <=> (S)-3-Methyl-2-oxopentanoic acid + L-Glutamate (R02199, EC 2.6.1.42). Catalysed by branched-chain amino acid aminotransferase: ilvE.

Leucine biosynthesis, 2-oxoisovalerate => 2-oxoisocaproate (module M00432, complete in this genome):
(1) 3-Methyl-2-oxobutanoic acid + Acetyl-CoA => alpha-Isopropylmalate. alpha-Isopropylmalate + CoA <=> Acetyl-CoA + 3-Methyl-2-oxobutanoic acid + H2O (R01213, EC 2.3.3.13). Catalysed by 2-isopropylmalate synthase: leuA (SNAG_0891).
(2) alpha-Isopropylmalate <=> (2R,3S)-3-Isopropylmalate. alpha-Isopropylmalate <=> 2-Isopropylmaleate + H2O (R03968, EC 4.2.1.33). Catalysed by 3-isopropylmalate/(R)-2-methylmalate dehydratase large subunit: leuC (SNAG_0894); 3-isopropylmalate/(R)-2-methylmalate dehydratase small subunit: leuD (SNAG_0895). Then: (2R,3S)-3-Isopropylmalate <=> 2-Isopropylmaleate + H2O (R04001, EC 4.2.1.33). Catalysed by 3-isopropylmalate/(R)-2-methylmalate dehydratase large subunit: leuC; 3-isopropylmalate/(R)-2-methylmalate dehydratase small subunit: leuD.
(3) (2R,3S)-3-Isopropylmalate => 4-Methyl-2-oxopentanoate. (2R,3S)-3-Isopropylmalate + NAD+ <=> (2S)-2-Isopropyl-3-oxosuccinate + NADH + H+ (R04426, EC 1.1.1.85). Catalysed by 3-isopropylmalate dehydrogenase: leuB (SNAG_0892). Then: 4-Methyl-2-oxopentanoate + CO2 <=> (2S)-2-Isopropyl-3-oxosuccinate (R01652). Non-enzymatic.

Isoleucine biosynthesis, pyruvate => 2-oxobutanoate (module M00535, partly present):
(1) Pyruvate => (R)-2-Methylmalate. Reaction R07399. No gene is listed for this step.
(2) (R)-2-Methylmalate => 2-Methylmaleate. (R)-2-Methylmalate <=> 2-Methylmaleate + H2O (R03896, EC 4.2.1.35). Catalysed by 3-isopropylmalate/(R)-2-methylmalate dehydratase large subunit: leuC; 3-isopropylmalate/(R)-2-methylmalate dehydratase small subunit: leuD.
(3) 2-Methylmaleate => D-erythro-3-Methylmalate. 2-Methylmaleate + H2O <=> D-erythro-3-Methylmalate (R03898, EC 4.2.1.35). Catalysed by 3-isopropylmalate/(R)-2-methylmalate dehydratase large subunit: leuC; 3-isopropylmalate/(R)-2-methylmalate dehydratase small subunit: leuD.
(4) D-erythro-3-Methylmalate => 2-Oxobutanoate. 2-Oxobutanoate + CO2 + NADH + H+ <=> D-erythro-3-Methylmalate + NAD+ (R00994, EC 1.1.1.85). Catalysed by 3-isopropylmalate dehydrogenase: leuB.

Further reactions:
- L-Threonine => 2-Oxobutanoate. L-Threonine <=> 2-Oxobutanoate + Ammonia (R00996, EC 4.3.1.19). Catalysed by threonine dehydratase: tdcB (SNAG_1623).
- 3-Methyl-2-oxobutanoic acid <=> L-Valine. L-Valine + Pyruvate <=> 3-Methyl-2-oxobutanoic acid + L-Alanine (R01215, EC 2.6.1.66). Catalysed by alanine-synthesizing transaminase: alaA (SNAG_0303).
- L-Leucine <=> 4-Methyl-2-oxopentanoate. L-Leucine + 2-Oxoglutarate <=> 4-Methyl-2-oxopentanoate + L-Glutamate (R01090, EC 2.6.1.42). Catalysed by branched-chain amino acid aminotransferase: ilvE.

Modules complete in this genome:
- Valine/isoleucine biosynthesis, pyruvate => valine / 2-oxobutanoate => isoleucine (M00019)
- Isoleucine biosynthesis, threonine => 2-oxobutanoate => isoleucine (M00570)
- Leucine biosynthesis, 2-oxoisovalerate => 2-oxoisocaproate (M00432)
